Pyruvate metabolism - Drosophila melanogaster (fruit fly)
KEGG pathway dme00620
Organism: Drosophila melanogaster (fruit fly) (Eukaryotes > Animals > Insects > Diptera)
The steps and any description are KEGG's general ones. This genome's genes are matched to them by orthology.
Class: Metabolism > Carbohydrate metabolism

[Pyruvate oxidation, pyruvate => acetyl-CoA (module M00307, complete in this genome)]
1) Pyruvate + Thiamin diphosphate => 2-(alpha-Hydroxyethyl)thiamine diphosphate. Pyruvate + Thiamin diphosphate <=> 2-(alpha-Hydroxyethyl)thiamine diphosphate + CO2 (R00014, EC 1.2.4.1). Catalysed by pyruvate dehydrogenase E1 component subunit alpha: Pdha (Dmel_CG7010), CG7024 (Dmel_CG7024); pyruvate dehydrogenase E1 component subunit beta: Pdhb (Dmel_CG11876).
2) 2-(alpha-Hydroxyethyl)thiamine diphosphate + Enzyme N6-(lipoyl)lysine <=> [Dihydrolipoyllysine-residue acetyltransferase] S-acetyldihydrolipoyllysine + Thiamin diphosphate (R03270, EC 1.2.4.1). Catalysed by pyruvate dehydrogenase E1 component subunit alpha: Pdha, CG7024; pyruvate dehydrogenase E1 component subunit beta: Pdhb.
3) [Dihydrolipoyllysine-residue acetyltransferase] S-acetyldihydrolipoyllysine <=> Acetyl-CoA + Enzyme N6-(dihydrolipoyl)lysine. Acetyl-CoA + Enzyme N6-(dihydrolipoyl)lysine <=> CoA + [Dihydrolipoyllysine-residue acetyltransferase] S-acetyldihydrolipoyllysine (R02569, EC 2.3.1.12). Catalysed by pyruvate dehydrogenase E2 component (dihydrolipoyllysine-residue acetyltransferase): muc (Dmel_CG5261).
- Alternative to steps 1-3: Pyruvate => Acetyl-CoA. Pyruvate + CoA + NAD+ <=> Acetyl-CoA + CO2 + NADH + H+ (R00209, EC 1.2.1.104). Catalysed by pyruvate dehydrogenase E1 component subunit alpha: Pdha, CG7024; pyruvate dehydrogenase E1 component subunit beta: Pdhb; dihydrolipoyl dehydrogenase: CG7430 (Dmel_CG7430); pyruvate dehydrogenase E2 component (dihydrolipoyllysine-residue acetyltransferase): muc.
4) Enzyme N6-(dihydrolipoyl)lysine <=> Enzyme N6-(lipoyl)lysine. Enzyme N6-(dihydrolipoyl)lysine + NAD+ <=> Enzyme N6-(lipoyl)lysine + NADH + H+ (R07618, EC 1.8.1.4). Catalysed by dihydrolipoyl dehydrogenase: CG7430.

[Further reactions]
- (S)-Malate <=> Pyruvate + CO2. (S)-Malate + NADP+ <=> Pyruvate + CO2 + NADPH + H+ (R00216, EC 1.1.1.40). Catalysed by malate dehydrogenase (oxaloacetate-decarboxylating)(NADP+): Men (Dmel_CG10120), Men-b (Dmel_CG5889), CG7848 (Dmel_CG7848), Menl-1 (Dmel_CG7964), Menl-2 (Dmel_CG7969).
- Oxaloacetate <=> (S)-Malate. (S)-Malate + NAD+ <=> Oxaloacetate + NADH + H+ (R00342, EC 1.1.1.37). Catalysed by malate dehydrogenase: Mdh1 (Dmel_CG5362); malate dehydrogenase: CG10748 (Dmel_CG10748), CG10749 (Dmel_CG10749), Mdh2 (Dmel_CG7998).
- Phosphoenolpyruvate => Pyruvate. ATP + Pyruvate <=> ADP + Phosphoenolpyruvate (R00200, EC 2.7.1.40). Catalysed by pyruvate kinase: CG11249 (Dmel_CG11249), CG12229 (Dmel_CG12229), CG2964 (Dmel_CG2964), CG7069 (Dmel_CG7069), PyK (Dmel_CG7070), CG7362 (Dmel_CG7362).
- Acetyl phosphate => Acetate. Acetyl phosphate + H2O <=> Acetate + Orthophosphate (R00317, EC 3.6.1.7). Catalysed by acylphosphatase: CG10970 (Dmel_CG10970), CG11052 (Dmel_CG11052), CG14022 (Dmel_CG14022), Acyp (Dmel_CG16870), CG18371 (Dmel_CG18371), Acyp2 (Dmel_CG18505), CG34161 (Dmel_CG34161).
- Acetate <=> Acetyl adenylate. ATP + Acetate <=> Diphosphate + Acetyl adenylate (R00316, EC 6.2.1.1). Catalysed by acetyl-CoA synthetase: AcCoAS (Dmel_CG9390).
- Acetyl adenylate <=> Acetyl-CoA. Acetyl adenylate + CoA <=> AMP + Acetyl-CoA (R00236, EC 6.2.1.1). Catalysed by acetyl-CoA synthetase: AcCoAS.
- Acetyl-CoA => Acetoacetyl-CoA. 2 Acetyl-CoA <=> CoA + Acetoacetyl-CoA (R00238, EC 2.3.1.9). Catalysed by acetyl-CoA C-acetyltransferase: Acat1 (Dmel_CG10932), Acat2 (Dmel_CG9149).
- Pyruvate => Oxaloacetate. ATP + Pyruvate + HCO3- <=> ADP + Orthophosphate + Oxaloacetate (R00344, EC 6.4.1.1). Catalysed by pyruvate carboxylase: PCB (Dmel_CG1516).
- Acetyl-CoA => Malonyl-CoA. ATP + Acetyl-CoA + HCO3- <=> ADP + Orthophosphate + Malonyl-CoA (R00742, EC 6.4.1.2). Catalysed by acetyl-CoA carboxylase / biotin carboxylase 1: ACC (Dmel_CG11198).
- Phosphoenolpyruvate => Pyruvate. Nucleoside triphosphate + Pyruvate <=> NDP + Phosphoenolpyruvate (R02320, EC 2.7.1.40). Catalysed by pyruvate kinase: CG11249, CG12229, CG2964, CG7069, PyK, CG7362.
- Oxaloacetate <=> Phosphoenolpyruvate. GTP + Oxaloacetate <=> GDP + Phosphoenolpyruvate + CO2 (R00431, EC 4.1.1.32). Catalysed by phosphoenolpyruvate carboxykinase (GTP): Pepck2 (Dmel_CG10924), Pepck1 (Dmel_CG17725).
- Oxaloacetate <=> Phosphoenolpyruvate. ITP + Oxaloacetate <=> IDP + Phosphoenolpyruvate + CO2 (R00726, EC 4.1.1.32). Catalysed by phosphoenolpyruvate carboxykinase (GTP): Pepck2, Pepck1.
- (S)-Malate <=> Fumarate. (S)-Malate <=> Fumarate + H2O (R01082, EC 4.2.1.2). Catalysed by fumarate hydratase, class II: Fum4 (Dmel_CG31874), Fum1 (Dmel_CG4094), Fum2 (Dmel_CG4095), Fum3 (Dmel_CG6140).
- (S)-Lactate <=> Pyruvate. (S)-Lactate + NAD+ <=> Pyruvate + NADH + H+ (R00703, EC 1.1.1.27). Catalysed by L-lactate dehydrogenase: Ldh (Dmel_CG10160), CG13334 (Dmel_CG13334).
- Ethanol <=> Acetaldehyde. Ethanol + NADP+ <=> Acetaldehyde + NADPH + H+ (R00746, EC 1.1.1.2). Catalysed by alcohol dehydrogenase (NADP+): CG2767 (Dmel_CG2767).
- Acetaldehyde <=> Acetate. Acetaldehyde + NAD+ + H2O <=> Acetate + NADH + H+ (R00710, EC 1.2.1.3). Catalysed by aldehyde dehydrogenase (NAD+): CG31075 (Dmel_CG31075), Aldh (Dmel_CG3752); aldehyde dehydrogenase family 7 member A1: Aldh7A1 (Dmel_CG9629).
- Ethanol <=> Acetaldehyde. Ethanol + NAD+ <=> Acetaldehyde + NADH + H+ (R00754, EC 1.1.1.1). Catalysed by alcohol dehydrogenase: CG18814 (Dmel_CG18814), Adh (Dmel_CG3481), CG4842 (Dmel_CG4842); S-(hydroxymethyl)glutathione dehydrogenase / alcohol dehydrogenase: Fdh (Dmel_CG6598).
- (R)-S-Lactoylglutathione => (R)-Lactate. (R)-S-Lactoylglutathione + H2O <=> Glutathione + (R)-Lactate (R01736, EC 3.1.2.6). Catalysed by hydroxyacylglutathione hydrolase: tzn (Dmel_CG4365).
- (R)-Lactaldehyde <=> Methylglyoxal. (R)-Lactaldehyde + NAD+ <=> Methylglyoxal + NADH + H+ (R02527, EC 1.1.1.79). Catalysed by glyoxylate/hydroxypyruvate reductase: CG1236 (Dmel_CG1236).
- (R)-S-Lactoylglutathione <=> Methylglyoxal. (R)-S-Lactoylglutathione <=> Glutathione + Methylglyoxal (R02530, EC 4.4.1.5). Catalysed by lactoylglutathione lyase: Glo1 (Dmel_CG1707).

[Other genes on the map]
- CG11251 (Dmel_CG11251): uncharacterized protein [K29029; EC 5.3.2.2]
- CG6028 (Dmel_CG6028): uncharacterized protein [K29029; EC 5.3.2.2]

[Compounds on the reference map, across all species]
Pyruvate; Acetyl-CoA; Acetate; Oxaloacetate; Succinate; Formate; Thiamin diphosphate; Phosphoenolpyruvate; Malonyl-CoA; Acetaldehyde; Fumarate; (S)-Malate; (S)-Lactate; Acetyl phosphate; (R)-Lactate; Acetoacetyl-CoA; (S)-Lactaldehyde; Ethanol; Methylglyoxal; (R)-Lactaldehyde; (R)-2-Hydroxybutane-1,2,4-tricarboxylate; (R)-2-Ethylmalate; alpha-Isopropylmalate; Acetylenedicarboxylate; (R)-S-Lactoylglutathione; 2-Hydroxyethylenedicarboxylate; 2-(alpha-Hydroxyethyl)thiamine diphosphate; Acetyl adenylate; 2-Propylmalate; Enzyme N6-(lipoyl)lysine; Enzyme N6-(dihydrolipoyl)lysine; [Dihydrolipoyllysine-residue acetyltransferase] S-acetyldihydrolipoyllysine

[Modules complete in this genome]
- Pyruvate oxidation, pyruvate => acetyl-CoA (M00307)

[Related pathways]
- Glycolysis / Gluconeogenesis; Citrate cycle (TCA cycle); Fatty acid biosynthesis; Alanine, aspartate and glutamate metabolism; Glycine, serine and threonine metabolism; Valine, leucine and isoleucine biosynthesis; Glyoxylate and dicarboxylate metabolism; Propanoate metabolism; Butanoate metabolism; Nicotinate and nicotinamide metabolism

[References]
- Nishizuka Y et al. [Cellular Functions and Metabolic Maps] (In Japanese) Tokyo Kagaku Dojin (1997)
